One subsystem of EMBL GEMs Staphylococcus auricularis DSM 20609, a genome-scale metabolic model of Staphylococcus auricularis DSM 20609: 5 reactions and 3 genes.
The model file names no subsystems; reactions are grouped by the subsystem or pathway that their identifiers have in BiGG, VMH, KEGG or MetaCyc, so a group may be only a fragment of its pathway.

reaction | equation | compartment | EC | gene rule | PMID
L-alanyl-gamma-L-glutamate peptidase | L-alanine-L-glutamate + H2O => L-Alanine + L-Glutamate | cytosol | 3.4.13.18 | WP_083498174.1 | -
Murein L,D-endopeptidase (murein5px3p) (periplasm) | H2O + Two disacharide linked murein units, pentapeptide corsslinked tripeptide (A2pm->A2pm) (middle of chain) => Two linked disacharide pentapeptide and tripeptide murein units (uncrosslinked, middle of chain) | periplasm | - | sppA or WP_083498150.1 | -
Murein lytic transglycosylase (murein4p3p) (periplasm) | Two linked disacharide tetrapeptide and tripeptide murein units (uncrosslinked, middle of chain) => N-Acetyl-D-glucosamine(anhydrous)N-Acetylmuramyl-tripeptide + N-Acetyl-D-glucosamine(anhydrous)N-Acetylmuramyl-tetrapeptide | periplasm | - | - | -
N-Acetyl-D-glucosamine(anhydrous)N-Acetylmuramyl-tripeptide amidase (periplasm) | N-Acetyl-D-glucosamine(anhydrous)N-Acetylmuramyl-tripeptide + H2O => L-alanine-D-glutamate-meso-2,6-diaminoheptanedioate + N-Acetyl-D-glucosamine(anhydrous)N-Acetylmuramic acid | periplasm | - | - | -
N-Acetyl-D-glucosamine(anhydrous)N-Acetylmuramyl-tetrapeptide amidase (periplasm) | N-Acetyl-D-glucosamine(anhydrous)N-Acetylmuramyl-tetrapeptide + H2O => L-alanine-D-glutamate-meso-2,6-diaminoheptanedioate-D-alanine + N-Acetyl-D-glucosamine(anhydrous)N-Acetylmuramic acid | periplasm | - | - | -

Subsystem: Murein Recycling